Pathway: Nucleocytoplasmic transport - Guillardia theta
KEGG pathway gtt03013
Organism: Guillardia theta (Eukaryotes > Protists > other Eukaryota > Cryptomonads)
Derived from the reference map by orthology, which does not show that the pathway is active here.
Class: Genetic Information Processing > Translation

Genes:
  GUITHDRAFT_139787: hypothetical protein [K14320]
  RAE1_2 (GUITHDRAFT_103160): putative Rae1, nuclear pore complex component [K14298]
  GUITHDRAFT_108842: hypothetical protein [K14298]
  GUITHDRAFT_114918: hypothetical protein [K14298]
  RAE1 (GUITHDRAFT_149067): Rae1, nuclear pore complex component [K14298]
  GUITHDRAFT_105374: hypothetical protein [K14297]
  GUITHDRAFT_59521: hypothetical protein [K14319]
  GUITHDRAFT_60048: hypothetical protein [K14319]
  GUITHDRAFT_64531: hypothetical protein [K14319]
  GUITHDRAFT_155732: hypothetical protein [K10577]
  NUP75/85 (GUITHDRAFT_106918): Nup75/85, nuclear pore complex component [K14304]
  SEC13 (GUITHDRAFT_69829): secretory protein Sec13 [K14004]
  SEH1 (GUITHDRAFT_99673): Seh1, nuclear pore complex component [K14299]
  NUP155 (GUITHDRAFT_144261): Nup155, nuclear pore complex component [K14312]
  NUP35 (GUITHDRAFT_109419): Nup35, nuclear pore complex component [K14313]
  GUITHDRAFT_137719: hypothetical protein [K18725]
  TPR (GUITHDRAFT_135836): Tpr, nuclear pore complex component [K09291]
  GUITHDRAFT_148189: hypothetical protein [K15042]
  GUITHDRAFT_79857: hypothetical protein [K15042]
  GUITHDRAFT_112227: hypothetical protein [K14293]
  GUITHDRAFT_138077: hypothetical protein [K18752]
  GUITHDRAFT_101211: hypothetical protein [K15436]
  GUITHDRAFT_104162: hypothetical protein [K20221]
  GUITHDRAFT_107291: hypothetical protein [K20222]
  GUITHDRAFT_117306: hypothetical protein [K20222]
  GUITHDRAFT_164792: hypothetical protein [K20222]
  GUITHDRAFT_112726: hypothetical protein [K20223]
  GUITHDRAFT_141490: hypothetical protein [K20223]
  GUITHDRAFT_56057: hypothetical protein [K20223]
  GUITHDRAFT_146623: hypothetical protein [K20224]
  GUITHDRAFT_108080: hypothetical protein [K13151]
  Exportin1 (GUITHDRAFT_80578): Exportin-1 [K14290]
  GUITHDRAFT_164939: hypothetical protein [K18423]
  GUITHDRAFT_115409: hypothetical protein [K14288]
  GUITHDRAFT_113055: hypothetical protein [K25203]
  GUITHDRAFT_113190: hypothetical protein [K14289]
  GUITHDRAFT_163474: hypothetical protein [K14289]
  GUITHDRAFT_115992: hypothetical protein [K18460]
  GUITHDRAFT_119964: hypothetical protein [K18460]
  GUITHDRAFT_90746: hypothetical protein [K07936]
  hEFL-1 (GUITHDRAFT_149923): translation elongation factor 1 like-protein [K03231]
  sEF1A-1 (GUITHDRAFT_84077): translation elongation factor 1-alpha [K03231]
  GUITHDRAFT_117794: hypothetical protein [K12882]
  GUITHDRAFT_153153: hypothetical protein [K12883]
  GUITHDRAFT_101481: hypothetical protein [K07562]
  GUITHDRAFT_94322: hypothetical protein [K07562]
  GUITHDRAFT_151072: hypothetical protein [K12877]
  GUITHDRAFT_141211: hypothetical protein [K14323]
  GUITHDRAFT_153197: hypothetical protein [K13025; EC 5.6.2.7]
  GUITHDRAFT_61753: hypothetical protein [K14324]
  GUITHDRAFT_161108: hypothetical protein [K12881]
  GUITHDRAFT_134673: hypothetical protein [K14327]
  GUITHDRAFT_137965: hypothetical protein [K14284]
  GUITHDRAFT_110931: hypothetical protein [K14285]
  GUITHDRAFT_60382: hypothetical protein [K13171]
  GUITHDRAFT_150008: hypothetical protein [K14294]
  GUITHDRAFT_139464: hypothetical protein [K12878]
  GUITHDRAFT_122469: hypothetical protein [K12879]
  GUITHDRAFT_104200: hypothetical protein [K13174]
  GUITHDRAFT_99492: hypothetical protein [K13174]
  GUITHDRAFT_113726: hypothetical protein [K13175]
  GUITHDRAFT_58788: hypothetical protein [K13176]
  GUITHDRAFT_99071: hypothetical protein [K12880]
